Organism: Saccharomyces cerevisiae S288C
Source: YeastCyc 27.5
This pathway was predicted computationally in this organism.

Steps:
1. glycine + a 5,10-methylenetetrahydrofolate + H2O <=> L-serine + a tetrahydrofolate (EC 2.1.2.1)
   enzyme: glycine hydroxymethyltransferase, encoded by SHM1 (YBR263W); evidence: experimental, PMID 8132653
   enzyme: serine hydroxymethyltransferase, encoded by SHM2 (YLR058C); evidence: experimental, PMID 8132653

Genes (2): SHM1, SHM2

This is the pathway serine biosynthesis from glyoxylate

Identifier: PWY3O-230
Synonyms: serine biosynthesis II
Pathway class: L-serine Biosynthesis
Linked pathways: glycine -> glycine biosynthesis from glyoxylate
Evidence: computational
References: PMID 7498764
